Peptidoglycan biosynthesis in Candidatus Nanopelagicus limnae

Class: Cell wall biogenesis. Proteins placed by automatic annotation (unreviewed entries).

Member: D-alanine--D-alanine ligase (EC 6.3.2.4). Genes: ddl (B1s21122_04115, A0A249JYA6)
  2 D-alanine + ATP = D-alanyl-D-alanine + ADP + phosphate + H(+) [RHEA:11224]
Member: UDP-N-acetylmuramate dehydrogenase (EC 1.3.1.98). Genes: murB (B1s21122_00730, A0A249JWJ9)
  UDP-N-acetyl-alpha-D-muramate + NADP(+) = UDP-N-acetyl-3-O-(1-carboxyvinyl)-alpha-D-glucosamine + NADPH + H(+) [RHEA:12248]
Member: glutamate racemase (EC 5.1.1.3). Genes: murI (B1s21122_05170, A0A249JZL0)
  L-glutamate = D-glutamate [RHEA:12813]
Member: UDP-N-acetylmuramoyl-L-alanine--D-glutamate ligase (EC 6.3.2.9). Genes: murD (B1s21122_03820, A0A249JY64)
  UDP-N-acetyl-alpha-D-muramoyl-L-alanine + D-glutamate + ATP = UDP-N-acetyl-alpha-D-muramoyl-L-alanyl-D-glutamate + ADP + phosphate + H(+) [RHEA:16429]
Member: UDP-N-acetylglucosamine 1-carboxyvinyltransferase (EC 2.5.1.7). Genes: murA (B1s21122_05020, A0A249JZP1)
  phosphoenolpyruvate + UDP-N-acetyl-alpha-D-glucosamine = UDP-N-acetyl-3-O-(1-carboxyvinyl)-alpha-D-glucosamine + phosphate [RHEA:18681]
Member: UDP-N-acetylmuramate--L-alanine ligase (EC 6.3.2.8). Genes: murC (B1s21122_03805, A0A249JY67)
  UDP-N-acetyl-alpha-D-muramate + L-alanine + ATP = UDP-N-acetyl-alpha-D-muramoyl-L-alanine + ADP + phosphate + H(+) [RHEA:23372]
Member: UDP-N-acetylmuramoyl-L-alanyl-D-glutamate--2,6-diaminopimelate ligase (EC 6.3.2.13). Genes: murE (B1s21122_03835, A0A249JY62)
  UDP-N-acetyl-alpha-D-muramoyl-L-alanyl-D-glutamate + meso-2,6-diaminopimelate + ATP = UDP-N-acetyl-alpha-D-muramoyl-L-alanyl-gamma-D-glutamyl-meso-2,6-diaminopimelate + ADP + phosphate + H(+) [RHEA:23676]
Member: UDP-N-acetylmuramoyl-tripeptide--D-alanyl-D-alanine ligase (EC 6.3.2.10). Genes: murF (B1s21122_03830, A0A249JY77)
  D-alanyl-D-alanine + UDP-N-acetyl-alpha-D-muramoyl-L-alanyl-gamma-D-glutamyl-meso-2,6-diaminopimelate + ATP = UDP-N-acetyl-alpha-D-muramoyl-L-alanyl-gamma-D-glutamyl-meso-2,6-diaminopimeloyl-D-alanyl-D-alanine + ADP + phosphate + H(+) [RHEA:28374]
Member: phospho-N-acetylmuramoyl-pentapeptide-transferase (EC 2.7.8.13). Genes: mraY (B1s21122_03825, A0A249JY70)
  UDP-N-acetyl-alpha-D-muramoyl-L-alanyl-gamma-D-glutamyl-meso-2,6-diaminopimeloyl-D-alanyl-D-alanine + di-trans,octa-cis-undecaprenyl phosphate = di-trans,octa-cis-undecaprenyl diphospho-N-acetyl-alpha-D-muramoyl-L-alanyl-D-glutamyl-meso-2,6-diaminopimeloyl-D-alanyl-D-alanine + UMP [RHEA:28386]
Member: undecaprenyldiphospho-muramoylpentapeptide beta-N-acetylglucosaminyltransferase (EC 2.4.1.227). Genes: murG (B1s21122_03810, A0A249JY73)
  di-trans,octa-cis-undecaprenyl diphospho-N-acetyl-alpha-D-muramoyl-L-alanyl-D-glutamyl-meso-2,6-diaminopimeloyl-D-alanyl-D-alanine + UDP-N-acetyl-alpha-D-glucosamine = di-trans,octa-cis-undecaprenyl diphospho-[N-acetyl-alpha-D-glucosaminyl-(1->4)]-N-acetyl-alpha-D-muramoyl-L-alanyl-D-glutamyl-meso-2,6-diaminopimeloyl-D-alanyl-D-alanine + UDP + H(+) [RHEA:31227]
